Carbohydrate metabolism > nucleotide sugar biosynthesis > nucleotide rhamnose biosynthesis
Solanum tuberosum, MapMan bin assignment (PLAZA 5.0)

Identifier: 3.13.6
Parent bin: Carbohydrate metabolism > nucleotide sugar biosynthesis
Child terms with annotated genes: Carbohydrate metabolism > nucleotide sugar biosynthesis > nucleotide rhamnose biosynthesis > UDP-L-rhamnose synthase (RHM) (3); Carbohydrate metabolism > nucleotide sugar biosynthesis > nucleotide rhamnose biosynthesis > dTDP-rhamnose synthase (NRS-ER) (1)

Carbohydrate metabolism > nucleotide sugar biosynthesis > nucleotide rhamnose biosynthesis > UDP-L-rhamnose synthase (RHM) (3):
- LOC102578239 (trifunctional UDP-glucose 4,6-dehydratase/UDP-4-keto-6-deoxy-D-glucose 3,5-epimerase/UDP-4-keto-L-rhamnose-reductase RHM1-like)
- LOC102579690 (trifunctional UDP-glucose 4,6-dehydratase/UDP-4-keto-6-deoxy-D-glucose 3,5-epimerase/UDP-4-keto-L-rhamnose-reductase RHM1-like)
- LOC102589223 (trifunctional UDP-glucose 4,6-dehydratase/UDP-4-keto-6-deoxy-D-glucose 3,5-epimerase/UDP-4-keto-L-rhamnose-reductase RHM1)

Carbohydrate metabolism > nucleotide sugar biosynthesis > nucleotide rhamnose biosynthesis > dTDP-rhamnose synthase (NRS-ER) (1):
- LOC102601196 (bifunctional dTDP-4-dehydrorhamnose 3,5-epimerase/dTDP-4-dehydrorhamnose reductase)
